Organism: Liquorilactobacillus capillatus DSM 19910. Proteins placed by automatic annotation (unreviewed entries).

Sub-pathway: GMP from XMP (L-Gln route)
Step 1 of 1: GMP synthase (glutamine-hydrolyzing) (EC 6.3.5.2). Genes: guaA (FC81_GL002060, A0A0R1LY83)
  XMP + L-glutamine + ATP + H2O = GMP + L-glutamate + AMP + diphosphate + 2 H(+) [RHEA:11680]

Pathway: GMP biosynthesis (purine metabolism) in Liquorilactobacillus capillatus DSM 19910.
